FAD biosynthesis in Corallococcus exiguus

Class: Cofactor biosynthesis. Proteins placed by automatic annotation (unreviewed entries).

Sub-pathway: FAD from FMN
Step 1 of 1: FAD synthase (EC 2.7.7.2); riboflavin kinase (EC 2.7.1.26). Genes: GTZ93_13150 (A0A7Y1S9P1)
  FMN + ATP + H(+) = FAD + diphosphate [RHEA:17237]
  riboflavin + ATP = FMN + ADP + H(+) [RHEA:14357]
